A KEGG organism pathway
Organism: Bos indicus (zebu cattle) (Eukaryotes > Animals > Mammals > Artiodactyla)
Projected from a reference pathway through KEGG orthologs, so not all of it need apply to this organism.

## Reaction sequence 1
1) GTP => Formamidopyrimidine nucleoside triphosphate. GTP + H2O <=> Formamidopyrimidine nucleoside triphosphate (R00428, EC 3.5.4.16). Catalysed by GTP cyclohydrolase IA: GCH1 (109564391).
2) Formamidopyrimidine nucleoside triphosphate => 2,5-Diaminopyrimidine nucleoside triphosphate. Formamidopyrimidine nucleoside triphosphate + H2O <=> 2,5-Diaminopyrimidine nucleoside triphosphate + Formate (R05046, EC 3.5.4.16). Catalysed by GTP cyclohydrolase IA: GCH1.
3) 2,5-Diaminopyrimidine nucleoside triphosphate <=> 2,5-Diamino-6-(5'-triphosphoryl-3',4'-trihydroxy-2'-oxopentyl)-amino-4-oxopyrimidine (R05048, EC 3.5.4.16). Catalysed by GTP cyclohydrolase IA: GCH1.
4) 2,5-Diamino-6-(5'-triphosphoryl-3',4'-trihydroxy-2'-oxopentyl)-amino-4-oxopyrimidine => 7,8-Dihydroneopterin 3'-triphosphate. 7,8-Dihydroneopterin 3'-triphosphate + H2O <=> 2,5-Diamino-6-(5'-triphosphoryl-3',4'-trihydroxy-2'-oxopentyl)-amino-4-oxopyrimidine (R04639, EC 3.5.4.16). Catalysed by GTP cyclohydrolase IA: GCH1.
5) 7,8-Dihydroneopterin 3'-triphosphate => 6-Pyruvoyltetrahydropterin. 7,8-Dihydroneopterin 3'-triphosphate <=> 6-Pyruvoyltetrahydropterin + Triphosphate (R04286, EC 4.2.3.12). Catalysed by 6-pyruvoyltetrahydropterin/6-carboxytetrahydropterin synthase: PTS (109569917), 109570913.
6) 6-Pyruvoyltetrahydropterin => Tetrahydrobiopterin. Tetrahydrobiopterin + 2 NADP+ <=> 6-Pyruvoyltetrahydropterin + 2 NADPH + 2 H+ (R08208, EC 1.1.1.153). Catalysed by sepiapterin reductase: SPR (109565941).

## Reaction sequence 2
1) GTP => (8S)-3',8-Cyclo-7,8-dihydroguanosine 5'-triphosphate. GTP + S-Adenosyl-L-methionine + Reduced acceptor <=> (8S)-3',8-Cyclo-7,8-dihydroguanosine 5'-triphosphate + 5'-Deoxyadenosine + L-Methionine + Acceptor (R09394, EC 4.1.99.22). Catalysed by GTP 3',8-cyclase / cyclic pyranopterin monophosphate synthase: MOCS1 (109576993).
2) (8S)-3',8-Cyclo-7,8-dihydroguanosine 5'-triphosphate => Precursor Z. (8S)-3',8-Cyclo-7,8-dihydroguanosine 5'-triphosphate + H2O <=> Precursor Z + Diphosphate (R11372, EC 4.6.1.17). Catalysed by GTP 3',8-cyclase / cyclic pyranopterin monophosphate synthase: MOCS1.
3) Precursor Z => Molybdopterin. Precursor Z + 2 Thiocarboxy-[sulfur-carrier protein] <=> Molybdopterin + 2 Sulfur-carrier protein (R09395, EC 2.8.1.12). Catalysed by molybdopterin synthase catalytic subunit: MOCS2 (109574863).
4) Molybdopterin => Adenylated molybdopterin. ATP + Molybdopterin <=> Diphosphate + Adenylated molybdopterin (R09726, EC 2.7.7.75). Catalysed by gephyrin: GPHN (109565261).
5) Adenylated molybdopterin => Molybdoenzyme molybdenum cofactor. Adenylated molybdopterin + Molybdate <=> Molybdoenzyme molybdenum cofactor + AMP + H2O (R09735, EC 2.10.1.1). Catalysed by gephyrin: GPHN.

## Reaction sequence 3 (genes listed for only part of it)
1) GTP => Formamidopyrimidine nucleoside triphosphate. Reaction R00428 (GCH1), as in step 1 of reaction sequence 1.
2) Formamidopyrimidine nucleoside triphosphate => 2,5-Diaminopyrimidine nucleoside triphosphate. Reaction R05046 (GCH1), as in step 2 of reaction sequence 1.
3) 2,5-Diaminopyrimidine nucleoside triphosphate => 2,5-Diamino-6-(5'-triphosphoryl-3',4'-trihydroxy-2'-oxopentyl)-amino-4-oxopyrimidine. Reaction R05048 (GCH1), as in step 3 of reaction sequence 1.
4) 2,5-Diamino-6-(5'-triphosphoryl-3',4'-trihydroxy-2'-oxopentyl)-amino-4-oxopyrimidine => 7,8-Dihydroneopterin 3'-triphosphate. Reaction R04639 (GCH1), as in step 4 of reaction sequence 1.
5) 7,8-Dihydroneopterin 3'-triphosphate => Dihydroneopterin phosphate. Reaction R04638. No gene is listed for this step.
6) Dihydroneopterin phosphate => 7,8-Dihydroneopterin. Reaction R04621. No gene is listed for this step.
  Alternative to steps 5-6: 7,8-Dihydroneopterin 3'-triphosphate => 7,8-Dihydroneopterin. 7,8-Dihydroneopterin 3'-triphosphate + 3 H2O <=> 7,8-Dihydroneopterin + 3 Orthophosphate (R04620, EC 3.1.3.1). Catalysed by alkaline phosphatase: 109572075, ALPL (109574186), 109575963, 109577003, 109577007, 109577011.
7) 7,8-Dihydroneopterin => 6-(Hydroxymethyl)-7,8-dihydropterin. Reaction R03504. No gene is listed for this step.
8) 6-(Hydroxymethyl)-7,8-dihydropterin => 6-Hydroxymethyl-7,8-dihydropterin diphosphate. Reaction R03503. No gene is listed for this step.
9) From the product of step 7: 6-(Hydroxymethyl)-7,8-dihydropterin => Dihydropteroate. Reaction R03066. No gene is listed for this step.
10) From the product of step 8: 6-Hydroxymethyl-7,8-dihydropterin diphosphate => Dihydropteroate. Reaction R03067. No gene is listed for this step.
11) Dihydropteroate => Dihydrofolate. ATP + Dihydropteroate + L-Glutamate <=> ADP + Orthophosphate + Dihydrofolate (R02237, EC 6.3.2.17). Catalysed by folylpolyglutamate synthase: FPGS (109565652).
12) Dihydrofolate <=> Tetrahydrofolate. Tetrahydrofolate + NAD+ <=> Dihydrofolate + NADH + H+ (R00936, EC 1.5.1.3). Catalysed by dihydrofolate reductase: DHFR (109562287). Alternatively: Tetrahydrofolate + NADP+ <=> Dihydrofolate + NADPH + H+ (R00939, EC 1.5.1.3). Catalysed by dihydrofolate reductase: DHFR.

## Further reactions
  7,8-Dihydroneopterin 3'-triphosphate => 6-Carboxy-5,6,7,8-tetrahydropterin. 7,8-Dihydroneopterin 3'-triphosphate + H2O <=> 6-Carboxy-5,6,7,8-tetrahydropterin + Acetaldehyde + Triphosphate (R09959, EC 4.1.2.50). Catalysed by 6-pyruvoyltetrahydropterin/6-carboxytetrahydropterin synthase: PTS, 109570913.
  Dihydrofolate <=> Folate. Dihydrofolate + NAD+ <=> Folate + NADH + H+ (R02235, EC 1.5.1.3). Catalysed by dihydrofolate reductase: DHFR.
  Folate => Tetrahydrofolate. Tetrahydrofolate + 2 NAD+ <=> Folate + 2 NADH + 2 H+ (R00937, EC 1.5.1.3). Catalysed by dihydrofolate reductase: DHFR.
  Tetrahydrofolate <=> THF-L-glutamate. ATP + Tetrahydrofolate + L-Glutamate <=> ADP + Orthophosphate + THF-L-glutamate (R00942, EC 6.3.2.17). Catalysed by folylpolyglutamate synthase: FPGS.
  Folate => Tetrahydrofolate. Tetrahydrofolate + 2 NADP+ <=> Folate + 2 NADPH + 2 H+ (R00940, EC 1.5.1.3). Catalysed by dihydrofolate reductase: DHFR.
  Dihydrofolate <=> Folate. Dihydrofolate + NADP+ <=> Folate + NADPH + H+ (R02236, EC 1.5.1.3). Catalysed by dihydrofolate reductase: DHFR.
  6-Pyruvoyltetrahydropterin => 6-Lactoyl-5,6,7,8-tetrahydropterin. 6-Lactoyl-5,6,7,8-tetrahydropterin + NADP+ <=> 6-Pyruvoyltetrahydropterin + NADPH + H+ (R04285, EC 1.1.1.184, 1.1.1.21). Catalysed by aldehyde reductase: AKR1B1 (109557651), AKR1B10 (109557652); carbonyl reductase 1: 109561438, 109561446, 109561452, 109564723.
  6-Lactoyl-5,6,7,8-tetrahydropterin => Tetrahydrobiopterin. Tetrahydrobiopterin + NADP+ <=> 6-Lactoyl-5,6,7,8-tetrahydropterin + NADPH + H+ (R01813, EC 1.1.1.153). Catalysed by sepiapterin reductase: SPR.
  Tetrahydrobiopterin => 4a-Hydroxytetrahydrobiopterin. L-Phenylalanine + Tetrahydrobiopterin + Oxygen <=> L-Tyrosine + 4a-Hydroxytetrahydrobiopterin (R07211, EC 1.14.16.1). Catalysed by phenylalanine-4-hydroxylase: PAH (109559451).
  4a-Hydroxytetrahydrobiopterin => Dihydrobiopterin. 4a-Hydroxytetrahydrobiopterin <=> Dihydrobiopterin + H2O (R04734, EC 4.2.1.96). Catalysed by 4a-hydroxytetrahydrobiopterin dehydratase: PCBD1 (109553924), PCBD2 (109562033).
  Dihydrobiopterin <=> Tetrahydrobiopterin. Dihydrobiopterin + NADH + H+ <=> Tetrahydrobiopterin + NAD+ (R01793, EC 1.5.1.34). Catalysed by dihydropteridine reductase: QDPR (109560692).
  Tetrahydrobiopterin => 4a-Hydroxytetrahydrobiopterin. L-Tyrosine + Tetrahydrobiopterin + Oxygen <=> 3,4-Dihydroxy-L-phenylalanine + 4a-Hydroxytetrahydrobiopterin (R07212, EC 1.14.16.2). Catalysed by tyrosine 3-monooxygenase: TH (109554672).
  Tetrahydrobiopterin => 4a-Hydroxytetrahydrobiopterin. L-Tryptophan + Tetrahydrobiopterin + Oxygen <=> 5-Hydroxy-L-tryptophan + 4a-Hydroxytetrahydrobiopterin (R07213, EC 1.14.16.4). Catalysed by tryptophan 5-monooxygenase: TPH2 (109558652), TPH1 (109569943).
  Dihydrobiopterin <=> Tetrahydrobiopterin. Dihydrobiopterin + NADPH + H+ <=> Tetrahydrobiopterin + NADP+ (R01794, EC 1.5.1.34). Catalysed by dihydropteridine reductase: QDPR.
  7,8-Dihydrobiopterin => Tetrahydrobiopterin. Tetrahydrobiopterin + NADP+ <=> 7,8-Dihydrobiopterin + NADPH + H+ (R11765, EC 1.5.1.3). Catalysed by dihydrofolate reductase: DHFR.
  Sepiapterin => 7,8-Dihydrobiopterin. 7,8-Dihydrobiopterin + NADP+ <=> Sepiapterin + NADPH + H+ (R02975, EC 1.1.1.153, 1.1.1.184). Catalysed by sepiapterin reductase: SPR; carbonyl reductase 1: 109561438, 109561446, 109561452, 109564723.
  6-Pyruvoyltetrahydropterin => 6-(1'-Hydroxy-2'-oxopropyl)-tetrahydropterin. 6-(1'-Hydroxy-2'-oxopropyl)-tetrahydropterin + NADP+ <=> 6-Pyruvoyltetrahydropterin + NADPH + H+ (R11763, EC 1.1.1.153, 1.1.1.213). Catalysed by sepiapterin reductase: SPR; aldo-keto reductase family 1 member C3: 109567627, 109568074, 109568076, 109568077, 109568079, 109568080, 109568087.
  6-(1'-Hydroxy-2'-oxopropyl)-tetrahydropterin => Tetrahydrobiopterin. Tetrahydrobiopterin + NADP+ <=> 6-(1'-Hydroxy-2'-oxopropyl)-tetrahydropterin + NADPH + H+ (R11764, EC 1.1.1.21). Catalysed by aldehyde reductase: AKR1B1, AKR1B10.
  Molybdoenzyme molybdenum cofactor => Thio-molybdenum cofactor. Molybdoenzyme molybdenum cofactor + L-Cysteine + Reduced acceptor + H+ <=> Thio-molybdenum cofactor + L-Alanine + H2O + Acceptor (R11583, EC 2.8.1.9). Catalysed by molybdenum cofactor sulfurtransferase: MOCOS (109577802).
  THF-polyglutamate <=> THF-polyglutamate. ATP + THF-polyglutamate(n) + L-Glutamate <=> ADP + Orthophosphate + THF-polyglutamate(n+1) (R04241, EC 6.3.2.17). Catalysed by folylpolyglutamate synthase: FPGS.
  THF-polyglutamate => Tetrahydrofolate. THF-polyglutamate + (n-1) H2O <=> Tetrahydrofolate + (n-1) L-Glutamate (R04242, EC 3.4.19.9). Catalysed by gamma-glutamyl hydrolase: GGH (109568566).

The pathway described above: Folate biosynthesis - Bos indicus (zebu cattle)
KEGG pathway biu00790
Class: Metabolism > Metabolism of cofactors and vitamins

## Modules complete in this genome
  Tetrahydrobiopterin biosynthesis, GTP => BH4 (M00842)
  Molybdenum cofactor biosynthesis, GTP => molybdenum cofactor (M00880)
